One subsystem of AGORA2 Fusobacterium mortiferum ATCC 9817, a genome-scale metabolic model of Fusobacterium mortiferum ATCC 9817, version 2.01: 11 reactions and 9 genes.

1. adenylsuccinate lyase, EC 4.3.2.2
   N6-(1,2-Dicarboxyethyl)-AMP ⇌ AMP + Fumarate  (cytosol)
   Genes: 469616.3.peg.2018

2. adenylosuccinate lyase, EC 4.3.2.2
   (S)-2-[5-Amino-1-(5-phospho-D-ribosyl)imidazole-4-carboxamido]succinate ⇌ 5-Amino-1-(5-Phospho-D-ribosyl)imidazole-4-carboxamide + Fumarate  (cytosol)
   Genes: 469616.3.peg.2018

3. Phosphoribosylaminoimidazolecarboxamide Formyltransferase, EC 2.1.2.3
   10-Formyltetrahydrofolate + 5-Amino-1-(5-Phospho-D-ribosyl)imidazole-4-carboxamide ⇌ 5-Formamido-1-(5-phospho-D-ribosyl)imidazole-4-carboxamide + 5,6,7,8-Tetrahydrofolate  (cytosol)
   Genes: 469616.3.1393_12.peg

4. IMP Cyclohydrolase, EC 2.1.2.3, 3.5.4.10
   H2O + IMP ⇌ 5-Formamido-1-(5-phospho-D-ribosyl)imidazole-4-carboxamide  (cytosol)
   Genes: 469616.3.1393_12.peg

5. Glutamine Phosphoribosyldiphosphate Amidotransferase, EC 2.4.2.14
   L-glutamine + H2O + 5-Phospho-alpha-D-ribose 1-diphosphate → L-glutamate + Diphosphate + 5-Phospho-beta-D-ribosylamine  (cytosol)
   Genes: 469616.3.1390.peg

6. phosphoribosylglycinamide synthetase, EC 6.3.4.13
   ATP + Glycine + 5-Phospho-beta-D-ribosylamine → ADP + N1-(5-Phospho-D-ribosyl)glycinamide + H+ + phosphate  (cytosol)
   Genes: 469616.3.1394.peg

7. phosphoribosylglycinamide formyltransferase, irreversible, EC 2.1.2.2
   10-Formyltetrahydrofolate + N1-(5-Phospho-D-ribosyl)glycinamide → N2-Formyl-N1-(5-phospho-D-ribosyl)glycinamide + H+ + 5,6,7,8-Tetrahydrofolate  (cytosol)
   Genes: 469616.3.1392_3.peg

8. Phosphoribosylformylglycinamidine Synthase, EC 6.3.5.3
   ATP + N2-Formyl-N1-(5-phospho-D-ribosyl)glycinamide + L-glutamine + H2O → ADP + 2-(Formamido)-N1-(5-phospho-D-ribosyl)acetamidine + L-glutamate + H+ + phosphate  (cytosol)
   Genes: 469616.3.1387_5_6.peg or 469616.3.1387_5_6.peg

9. phosphoribosylaminoimidazole synthase, EC 6.3.3.1
   ATP + 2-(Formamido)-N1-(5-phospho-D-ribosyl)acetamidine → ADP + 5-amino-1-(5-phospho-D-ribosyl)imidazole + 2 H+ + phosphate  (cytosol)
   Genes: 469616.3.1391_8.peg

10. Phosphoribosylaminoimidazole carboxylase, EC 4.1.1.21
   5-amino-1-(5-phospho-D-ribosyl)imidazole + ATP + Bicarbonate → 5-amino-1-(5-phospho-D-ribosyl)imidazole-4-carboxylate + ADP + H+ + phosphate  (cytosol)
   Genes: 469616.3.1388_22.peg

11. phosphoribosylaminoimidazolesuccinocarboxamide synthase, EC 6.3.2.6
   5-amino-1-(5-phospho-D-ribosyl)imidazole-4-carboxylate + L-aspartate + ATP → (S)-2-[5-Amino-1-(5-phospho-D-ribosyl)imidazole-4-carboxamido]succinate + ADP + H+ + phosphate  (cytosol)
   Genes: 469616.3.1389_10.peg

Subsystem: Purine synthesis